Spermidine biosynthesis in Pontibacter korlensis

Class: Amine and polyamine biosynthesis. Proteins placed by automatic annotation (unreviewed entries).

Sub-pathway: spermidine from putrescine
Step 1 of 1: spermidine synthase (EC 2.5.1.16). Genes: speE (PKOR_19395, A0A0E3ZHK9)
  S-adenosyl 3-(methylsulfanyl)propylamine + putrescine = S-methyl-5'-thioadenosine + spermidine + H(+) [RHEA:12721]
